One subsystem of EMBL GEMs Corynebacterium pilosum DSM 20521, a genome-scale metabolic model of Corynebacterium pilosum DSM 20521: 59 reactions and 32 genes.
The model file names no subsystems; reactions are grouped by the subsystem or pathway that their identifiers have in BiGG, VMH, KEGG or MetaCyc, so a group may be only a fragment of its pathway.

reaction | equation | compartment | EC | gene rule | PMID
Adenylate kinase | AMP + ATP <-> 2 ADP | cytosol | 2.7.4.3 | WP_018581652.1 | -
Adentylate kinase (GTP) | AMP + GTP <-> ADP + GDP | cytosol | 2.7.4.4 | WP_018581652.1 | -
Adenylate cyclase | ATP -> CAMP + Diphosphate | cytosol | 4.6.1.1 | WP_018581806.1 or WP_018581834.1 | -
3',5'-cyclic-nucleotide phosphodiesterase | CAMP + H2O -> AMP + H+ | cytosol | 3.1.4.53 | - | -
Adenosine kinase | Adenosine + ATP -> ADP + AMP + H+ | cytosol | 2.7.1.74 | - | -
AMP nucleosidase | AMP + H2O -> Adenine + Alpha-D-Ribose 5-phosphate | cytosol | 3.2.2.4 | WP_018582467.1 | -
Adenine phosphoribosyltransferase | Adenine + 5-Phospho-alpha-D-ribose 1-diphosphate -> AMP + Diphosphate | cytosol | 2.4.2.8 | WP_081618032.1 | -
Ap4A synthetase | 2 ATP + H+ -> P1,P4-Bis(5'-adenosyl) tetraphosphate + Diphosphate | cytosol | 2.7.7 | WP_018580987.1 | -
Ap4A hydrolase | P1,P4-Bis(5'-adenosyl) tetraphosphate + H2O -> 2 ADP + 2 H+ | cytosol | 3.6.1.41 | WP_048402980.1 | -
ATP amine hydrolysis (spontaneous) | ATP + H+ + H2O -> ITP + Ammonium | cytosol | 3.5.4.18 | none (spontaneous) | -
Adentylate kinase (ITP) | AMP + ITP <-> ADP + IDP | cytosol | - | WP_018581652.1 | -
Nucleoside-triphosphatase (ITP) | H2O + ITP -> H+ + IDP + Phosphate | cytosol | 3.6.1.5 | WP_018581472.1 | -
Nucleoside triphosphate pyrophosphorylase (itp) | H2O + ITP -> H+ + IMP + Diphosphate | cytosol | 3.6.1.8 | WP_018582219.1 | -
Cytosine deaminase | Cytosine + H+ + H2O -> Ammonium + Uracil | cytosol | 3.5.4.1 | WP_018580696.1 or WP_018581281.1 | -
Uracil phosphoribosyltransferase | 5-Phospho-alpha-D-ribose 1-diphosphate + Uracil -> Diphosphate + UMP | cytosol | 2.4.2.9 | WP_018582040.1 or WP_018582594.1 | -
UMP kinase | ATP + UMP <-> ADP + UDP | cytosol | 2.7.4.4 | WP_018580517.1 or WP_018581859.1 | -
Cytidylate kinase (CMP) | ATP + CMP <-> ADP + CDP | cytosol | 2.7.4.25 | WP_018581859.1 | -
Nucleoside-diphosphate kinase (ATP:CDP) | ATP + CDP <-> ADP + CTP | cytosol | 2.7.4.6 | WP_018582136.1 | -
Nucleoside-triphosphatase (CTP) | CTP + H2O -> CDP + H+ + Phosphate | cytosol | 3.6.1.5 | WP_018581472.1 | -
Ribonucleoside-diphosphate reductase (CDP) | CDP + Reduced thioredoxin -> DCDP + H2O + Oxidized thioredoxin | cytosol | 1.17.4.1 | WP_018582234.1 and WP_018582239.1 | -
Cytidylate kinase (dCMP) | ATP + DCMP <-> ADP + DCDP | cytosol | 2.7.4.25 | WP_018581859.1 | -
Nucleoside-diphosphate kinase (ATP:dCDP) | ATP + DCDP <-> ADP + DCTP | cytosol | 2.7.4.6 | WP_018582136.1 | -
DCTP deaminase | DCTP + H+ + H2O -> DUTP + Ammonium | cytosol | 3.5.4.13 | WP_018582300.1 | -
DUTP diphosphatase | DUTP + H2O -> DUMP + H+ + Diphosphate | cytosol | 3.6.1.23 | WP_018580725.1 or WP_026254296.1 | -
Thymidylate synthase | DUMP + 5,10-Methylenetetrahydrofolate -> 7,8-Dihydrofolate + DTMP | cytosol | 2.1.1.45 | WP_018581074.1 or WP_018581151.1 | -
DTMP kinase | ATP + DTMP <-> ADP + DTDP | cytosol | 2.7.4.9 | WP_018581378.1 | -
Nucleoside-diphosphate kinase (ATP:dTDP) | ATP + DTDP <-> ADP + DTTP | cytosol | 2.7.4.6 | WP_018582136.1 | -
Nucleoside triphosphate pyrophosphorylase (dttp) | DTTP + H2O -> DTMP + H+ + Diphosphate | cytosol | 3.6.1.19 | WP_018580725.1 | -
Nucleoside-diphosphate kinase (ATP:dUDP) | ATP + DUDP <-> ADP + DUTP | cytosol | 2.7.4.6 | WP_018582136.1 | -
Nucleoside triphosphate pyrophosphorylase (dctp) | DCTP + H2O -> DCMP + H+ + Diphosphate | cytosol | 3.6.1.65 | WP_018580725.1 | -
Nucleoside triphosphate pyrophosphorylase (ctp) | CTP + H2O -> CMP + H+ + Diphosphate | cytosol | 3.6.1.8 | WP_018580725.1 | -
Ribonucleoside triphosphate reductase  CTP | CTP + Reduced thioredoxin -> DCTP + H2O + Oxidized thioredoxin | cytosol | 1.17.4.2 | WP_018582200.1 | -
GTP diphosphohydrolase | GTP + 2 H2O -> GMP + 2 H+ + 2 Phosphate | cytosol | 3.6.1.5 | WP_026254404.1 | -
Guanylate kinase (GMP:ATP) | ATP + GMP <-> ADP + GDP | cytosol | 2.7.4.8 | WP_026254396.1 | -
GTP amine hydrolysis (spontaneous) | GTP + H+ + H2O -> Ammonium + XTP | cytosol | - | none (spontaneous) | -
Nucleoside triphosphate pyrophosphorylase (xtp) | H2O + XTP -> H+ + Diphosphate + Xanthosine 5'-phosphate | cytosol | 3.6.1.66 | WP_018582219.1 | -
Guanine phosphoribosyltransferase | Guanine + 5-Phospho-alpha-D-ribose 1-diphosphate -> GMP + Diphosphate | cytosol | 2.4.2.8 | WP_026254242.1 | -
Hypoxanthine phosphoribosyltransferase (Hypoxanthine) | Hypoxanthine + 5-Phospho-alpha-D-ribose 1-diphosphate -> IMP + Diphosphate | cytosol | 2.4.2.8 | WP_026254242.1 or WP_026254256.1 | -
Nucleoside-diphosphate kinase (ATP:GDP) | ATP + GDP <-> ADP + GTP | cytosol | 2.7.4.6 | WP_018582136.1 | -
Nucleoside-diphosphate kinase (ATP:UDP) | ATP + UDP <-> ADP + UTP | cytosol | 2.7.4.6 | WP_018582136.1 | -
Nucleoside triphosphate pyrophosphorylase (utp) | H2O + UTP -> H+ + Diphosphate + UMP | cytosol | 3.6.1.8 | WP_018580725.1 | -
Ribonucleoside triphosphate reductase  UTP | Reduced thioredoxin + UTP -> DUTP + H2O + Oxidized thioredoxin | cytosol | 1.17.4.2 | WP_018582200.1 | -
Nicotinate-nucleotide adenylyltransferase | ATP + H+ + Nicotinate D-ribonucleotide <-> Deamino-NAD+ + Diphosphate | cytosol | 2.7.7.18 | WP_081618038.1 | -
Nucleoside-triphosphatase (GTP) | GTP + H2O -> GDP + H+ + Phosphate | cytosol | 3.6.5.6 | WP_018581472.1 | -
Nucleoside triphosphate pyrophosphorylase (gtp) | GTP + H2O -> GMP + H+ + Diphosphate | cytosol | 3.6.1.8 | WP_018580725.1 | -
Nucleoside triphosphate pyrophosphorylase (atp) | ATP + H2O -> AMP + H+ + Diphosphate | cytosol | 3.6.1.8 | WP_018580725.1 | -
Nucleoside triphosphate tripolyhydrolase | GTP + H2O -> Guanosine + Inorganic triphosphate | cytosol | - | WP_018580733.1 | -
Guanosine kinase | ATP + Guanosine -> ADP + GMP + H+ | cytosol | 2.7.1.73 | - | -
Ribonucleoside-diphosphate reductase (GDP) | GDP + Reduced thioredoxin -> DGDP + H2O + Oxidized thioredoxin | cytosol | 1.17.4.1 | WP_018582234.1 and WP_018582239.1 | -
Deoxyguanylate kinase (dGMP:ATP) | ATP + DGMP <-> ADP + DGDP | cytosol | 2.7.4.8 | WP_026254396.1 | -
Nucleoside-diphosphate kinase (ATP:dGDP) | ATP + DGDP <-> ADP + DGTP | cytosol | 2.7.4.6 | WP_018582136.1 | -
Nucleoside triphosphate pyrophosphorylase (dgtp) | DGTP + H2O -> DGMP + H+ + Diphosphate | cytosol | 3.6.1.19 | WP_018580725.1 | -
Nucleoside triphosphate tripolyhydrolase | DGTP + H2O -> Deoxyguanosine + Inorganic triphosphate | cytosol | 3.1.5.1 | WP_018580733.1 | -
Ribonucleoside triphosphate reductase  ATP | ATP + Reduced thioredoxin -> DATP + H2O + Oxidized thioredoxin | cytosol | 1.17.4.2 | WP_018582200.1 | -
Nucleoside-diphosphate kinase (ATP:dADP) | ATP + DADP <-> ADP + DATP | cytosol | 2.7.4.6 | WP_018582136.1 | -
Nucleoside triphosphate pyrophosphorylase (datp) | DATP + H2O -> DAMP + H+ + Diphosphate | cytosol | 3.6.1.19 | WP_018580725.1 | -
Deoxyadenylate kinase | ATP + DAMP <-> ADP + DADP | cytosol | 2.7.4.3 | WP_018582663.1 | -
Ribonucleoside triphosphate reductase  GTP | GTP + Reduced thioredoxin -> DGTP + H2O + Oxidized thioredoxin | cytosol | 1.17.4.2 | WP_018582200.1 | -
Xanthine phosphoribosyltransferase | 5-Phospho-alpha-D-ribose 1-diphosphate + Xanthine -> Diphosphate + Xanthosine 5'-phosphate | cytosol | 2.4.2.8 | WP_026254242.1 | -

Genes: WP_018581652.1, WP_018581806.1, WP_018581834.1, WP_081618032.1, WP_018582467.1, WP_048402980.1, WP_018580987.1, WP_018580696.1, WP_018581281.1, WP_018581859.1, WP_018582663.1, WP_018582300.1, WP_026254396.1, WP_018581378.1, WP_018580725.1, WP_026254296.1, WP_026254404.1, WP_026254242.1, WP_026254256.1, WP_018582136.1, WP_081618038.1, WP_018581472.1, WP_018582219.1, WP_018580733.1, WP_018582234.1, WP_018582239.1, WP_018582200.1, WP_018581074.1, WP_018581151.1, WP_018580517.1, WP_018582040.1, WP_018582594.1

Subsystem: Nucleotide Salvage Pathway